Ergothioneine biosynthesis in Mycobacterium attenuatum

Class: Amino-acid biosynthesis. Proteins placed by automatic annotation (unreviewed entries).

Member: glutamate--cysteine ligase (EC 6.3.2.2). Genes: egtA (LAUMK136_05256, A0A498QFY5)
  L-cysteine + L-glutamate + ATP = gamma-L-glutamyl-L-cysteine + ADP + phosphate + H(+) [RHEA:13285]
Member: L-histidine N(alpha)-methyltransferase (EC 2.1.1.44). Genes: egtD (LAUMK136_05253, A0A498QEB3)
  L-histidine + 3 S-adenosyl-L-methionine = hercynine + 3 S-adenosyl-L-homocysteine + 3 H(+) [RHEA:38471]
Member: gamma-glutamyl hercynylcysteine S-oxide synthase (EC 1.14.99.50). Genes: egtB (LAUMK136_05255, A0A498QEJ1)
  gamma-L-glutamyl-L-cysteine + hercynine + O2 = gamma-L-glutamyl-hercynylcysteine S-oxide + H2O [RHEA:42672]
Member: gamma-glutamyl hercynylcysteine S-oxide hydrolase (EC 3.5.1.118). Genes: egtC_2 (LAUMK136_05254, A0A498QFH3)
  gamma-L-glutamyl-hercynylcysteine S-oxide + H2O = S-(hercyn-2-yl)-L-cysteine S-oxide + L-glutamate [RHEA:42684]
Member: hercynylcysteine S-oxide lyase (EC 4.4.1.36). Genes: egtE (LAUMK136_05252, A0A498QGU4)
  S-(hercyn-2-yl)-L-cysteine S-oxide + AH2 + H(+) = ergothioneine + pyruvate + A + NH4(+) [RHEA:42688]
